Pathway: Biotin metabolism - Nocardioidaceae bacterium TYQ2
KEGG pathway nbt00780
Organism: Nocardioidaceae bacterium TYQ2 (Prokaryotes > Bacteria > Actinomycetota > unclassified Nocardioidaceae)
Genes are placed on KEGG's reference pathway by orthology. The organism may not use every step.
Class: Metabolism > Metabolism of cofactors and vitamins

## Reactions
  3-Ketoglutaryl-[acp] methyl ester => 3-Hydroxyglutaryl-[acp] methyl ester. 3-Ketoglutaryl-[acp] methyl ester + NADPH + H+ <=> 3-Hydroxyglutaryl-[acp] methyl ester + NADP+ (R10116, EC 1.1.1.100). Catalysed by 3-oxoacyl-[acyl-carrier protein] reductase: KLP28_10040, KLP28_15285, KLP28_16405.
  3-Ketopimeloyl-[acp] methyl ester => 3-Hydroxypimeloyl-[acp] methyl ester. 3-Ketopimeloyl-[acp] methyl ester + NADPH + H+ <=> 3-Hydroxypimeloyl-[acp] methyl ester + NADP+ (R10120, EC 1.1.1.100). Catalysed by 3-oxoacyl-[acyl-carrier protein] reductase: KLP28_10040, KLP28_15285, KLP28_16405.
  Biotin => Biotinyl-5'-AMP. ATP + Biotin <=> Diphosphate + Biotinyl-5'-AMP (R01074, EC 6.3.4.15). Catalysed by BirA family transcriptional regulator, biotin operon repressor / biotin---[acetyl-CoA-carboxylase] ligase: KLP28_10275.
  Biotinyl-5'-AMP => Holo-[carboxylase]. Biotinyl-5'-AMP + Apo-[carboxylase] <=> AMP + Holo-[carboxylase] (R05145, EC 6.3.4.15). Catalysed by BirA family transcriptional regulator, biotin operon repressor / biotin---[acetyl-CoA-carboxylase] ligase: KLP28_10275.
